Lipid metabolism > glycerolipid metabolism > phosphatidylcholine biosynthesis > CTP:phosphorylcholine cytidylyltransferase
Arabidopsis thaliana, MapMan bin assignment (MapMan store resource 532)

Identifier: 5.2.5.3
Parent bin: Lipid metabolism > glycerolipid metabolism > phosphatidylcholine biosynthesis

Genes assigned to this bin (2):
- CCT1 (phosphorylcholine cytidylyltransferase)
- CCT2 (phosphorylcholine cytidylyltransferase2)
